# Ubiquinone and other terpenoid-quinone biosynthesis - Triplophysa dalaica
KEGG pathway tdw00130
Organism: Triplophysa dalaica (Eukaryotes > Animals > Fishes > Cypriniformes)
The steps and any description are KEGG's general ones. This genome's genes are matched to them by orthology.
Class: Metabolism > Metabolism of cofactors and vitamins

Ubiquinone biosynthesis, eukaryotes, 4-hydroxybenzoate + polyprenyl-PP => ubiquinone (module M00128, complete in this genome)
(1) 4-Hydroxybenzoate + all-trans-Polyprenyl diphosphate => 4-Hydroxy-3-polyprenylbenzoate. all-trans-Polyprenyl diphosphate + 4-Hydroxybenzoate <=> 4-Hydroxy-3-polyprenylbenzoate + Diphosphate (R05000, EC 2.5.1.39). Catalysed by 4-hydroxybenzoate polyprenyltransferase: coq2 (130419566).
(2) 4-Hydroxy-3-polyprenylbenzoate => 3,4-Dihydroxy-5-polyprenylbenzoate. 4-Hydroxy-3-polyprenylbenzoate + 2 Reduced [2Fe-2S] ferredoxin + Oxygen + 2 H+ <=> 3,4-Dihydroxy-5-polyprenylbenzoate + 2 Oxidized [2Fe-2S] ferredoxin + H2O (R08770, EC 1.14.15.45). Catalysed by 4-hydroxy-3-polyprenylbenzoate 5-hydroxylase / 2-methoxy-6-polyprenylphenol 4-hydroxylase: coq6 (130436497).
(3) 3,4-Dihydroxy-5-polyprenylbenzoate => 3-Methoxy-4-hydroxy-5-polyprenylbenzoate. 3,4-Dihydroxy-5-polyprenylbenzoate + S-Adenosyl-L-methionine <=> 3-Methoxy-4-hydroxy-5-polyprenylbenzoate + S-Adenosyl-L-homocysteine (R08771, EC 2.1.1.114). Catalysed by polyprenyldihydroxybenzoate methyltransferase / 3-demethylubiquinol 3-O-methyltransferase: coq3 (130432872).
(4) 3-Methoxy-4-hydroxy-5-polyprenylbenzoate => 2-Polyprenyl-6-methoxyphenol. 3-Methoxy-4-hydroxy-5-polyprenylbenzoate <=> 2-Polyprenyl-6-methoxyphenol + CO2 (R08772, EC 4.1.1.130). Catalysed by 4-hydroxy-3-methoxy-5-polyprenylbenzoate decarboxylase: coq4 (130419592).
(5) 2-Polyprenyl-6-methoxyphenol => 2-Methoxy-6-all-trans-polyprenyl-1,4-benzoquinol. 2-Polyprenyl-6-methoxyphenol + 2 Reduced [2Fe-2S] ferredoxin + Oxygen + 2 H+ <=> 2-Methoxy-6-all-trans-polyprenyl-1,4-benzoquinol + 2 Oxidized [2Fe-2S] ferredoxin + H2O (R13426, EC 1.14.15.46). Catalysed by 4-hydroxy-3-polyprenylbenzoate 5-hydroxylase / 2-methoxy-6-polyprenylphenol 4-hydroxylase: coq6.
(6) 2-Methoxy-6-all-trans-polyprenyl-1,4-benzoquinol => 5-Methoxy-2-methyl-3-(all-trans-polyprenyl)benzene-1,4-diol. S-Adenosyl-L-methionine + 2-Methoxy-6-all-trans-polyprenyl-1,4-benzoquinol <=> S-Adenosyl-L-homocysteine + 5-Methoxy-2-methyl-3-(all-trans-polyprenyl)benzene-1,4-diol (R09737, EC 2.1.1.201). Catalysed by 2-methoxy-6-polyprenyl-1,4-benzoquinol methylase: coq5 (130419431).
(7) 5-Methoxy-2-methyl-3-(all-trans-polyprenyl)benzene-1,4-diol <=> 2-Polyprenyl-3-methyl-6-methoxy-1,4-benzoquinone. Reaction R13456. No gene is listed for this step.
(8) 2-Polyprenyl-3-methyl-6-methoxy-1,4-benzoquinone => 2-Polyprenyl-3-methyl-5-hydroxy-6-methoxy-1,4-benzoquinone. 2-Polyprenyl-3-methyl-6-methoxy-1,4-benzoquinone + NADH + Oxygen <=> 2-Polyprenyl-3-methyl-5-hydroxy-6-methoxy-1,4-benzoquinone + NAD+ + H2O (R13408, EC 1.14.13.253). Catalysed by 3-demethoxyubiquinone 3-hydroxylase (NADH): coq7 (130424724).
(9) 2-Polyprenyl-3-methyl-5-hydroxy-6-methoxy-1,4-benzoquinone <=> Ubiquinone. 2-Polyprenyl-3-methyl-5-hydroxy-6-methoxy-1,4-benzoquinone + S-Adenosyl-L-methionine <=> Ubiquinone + S-Adenosyl-L-homocysteine (R08781, EC 2.1.1.64). Catalysed by polyprenyldihydroxybenzoate methyltransferase / 3-demethylubiquinol 3-O-methyltransferase: coq3.

Further reactions
* 5-Methoxy-2-methyl-3-(all-trans-polyprenyl)benzene-1,4-diol => 3-Demethylubiquinol. 5-Methoxy-2-methyl-3-(all-trans-polyprenyl)benzene-1,4-diol + Reduced acceptor + Oxygen <=> 3-Demethylubiquinol + Acceptor + H2O (R12067, EC 1.14.99.60). Catalysed by 3-demethoxyubiquinol 3-hydroxylase: coq7.
* Phylloquinol => Vitamin K1 epoxide. Gla protein + Vitamin K1 epoxide + H2O <=> Gla protein precursor + Phylloquinol + CO2 + Oxygen (R05144, EC 4.1.1.90). Catalysed by vitamin K-dependent gamma-carboxylase: ggcx (130411670).
* Vitamin K1 epoxide => Phylloquinone. Phylloquinone + Oxidized dithiothreitol + H2O <=> Vitamin K1 epoxide + Dithiothreitol (R03511, EC 1.17.4.4). Catalysed by vitamin-K-epoxide reductase (warfarin-sensitive): vkorc1l1 (130419180).
* Phylloquinone => Phylloquinol. Phylloquinone + NADH + H+ <=> Phylloquinol + NAD+ (R03816, EC 1.6.5.2). Catalysed by NAD(P)H dehydrogenase (quinone): nqo1 (130425603).
* Links 2-Polyprenyl-3-methyl-6-methoxy-1,4-benzoquinone and 2-Polyprenyl-3-methyl-5-hydroxy-6-methoxy-1,4-benzoquinone. 2-Polyprenyl-3-methyl-6-methoxy-1,4-benzoquinone + Reduced acceptor + Oxygen <=> 2-Polyprenyl-3-methyl-5-hydroxy-6-methoxy-1,4-benzoquinone + Acceptor + H2O (R08775, EC 1.14.13.-). Catalysed by 3-demethoxyubiquinol 3-hydroxylase: coq7.
* Menaquinol => 2,3-Epoxymenaquinone. 2,3-Epoxymenaquinone + Gla protein + H2O <=> Menaquinol + Gla protein precursor + CO2 + Oxygen (R09991, EC 4.1.1.90). Catalysed by vitamin K-dependent gamma-carboxylase: ggcx.
* 2,3-Epoxymenaquinone => Menaquinone. 2,3-Epoxymenaquinone + Dithiothreitol <=> Menaquinone + Oxidized dithiothreitol + H2O (R09992, EC 1.17.4.4). Catalysed by vitamin-K-epoxide reductase (warfarin-sensitive): vkorc1l1.
* Menaquinone => Menaquinol. Menaquinone + H+ + NADH <=> Menaquinol + NAD+ (R02964, EC 1.6.5.2). Catalysed by NAD(P)H dehydrogenase (quinone): nqo1.
* L-Tyrosine => 3-(4-Hydroxyphenyl)pyruvate. L-Tyrosine + 2-Oxoglutarate <=> 3-(4-Hydroxyphenyl)pyruvate + L-Glutamate (R00734, EC 2.6.1.5). Catalysed by tyrosine aminotransferase: tat (130435246).
* 3-(4-Hydroxyphenyl)pyruvate => Homogentisate. 3-(4-Hydroxyphenyl)pyruvate + Oxygen <=> Homogentisate + CO2 (R02521, EC 1.13.11.27). Catalysed by 4-hydroxyphenylpyruvate dioxygenase: hpda (130420147), hpdb (130440018).
* 2-Hexaprenyl-3-methyl-5-hydroxy-6-methoxy-1,4-benzoquinone => Ubiquinone. 2-Hexaprenyl-3-methyl-5-hydroxy-6-methoxy-1,4-benzoquinone + S-Adenosyl-L-methionine <=> Ubiquinone-6 + S-Adenosyl-L-homocysteine (R02175, EC 2.1.1.64). Catalysed by polyprenyldihydroxybenzoate methyltransferase / 3-demethylubiquinol 3-O-methyltransferase: coq3.
* S-Adenosyl-L-methionine + 3-Demethylubiquinone-9 <=> S-Adenosyl-L-homocysteine + Ubiquinone-9 (R07235, EC 2.1.1.64). Catalysed by polyprenyldihydroxybenzoate methyltransferase / 3-demethylubiquinol 3-O-methyltransferase: coq3.
* 2-Polyprenyl-6-methoxyphenol + Oxygen <=> 2-Polyprenyl-6-methoxy-1,4-benzoquinone + H2O (R08773, EC 1.14.13.-). Catalysed by 4-hydroxy-3-polyprenylbenzoate 5-hydroxylase / 2-methoxy-6-polyprenylphenol 4-hydroxylase: coq6.
* 2-Polyprenyl-6-methoxy-1,4-benzoquinone + S-Adenosyl-L-methionine <=> 2-Polyprenyl-3-methyl-6-methoxy-1,4-benzoquinone + S-Adenosyl-L-homocysteine (R08774). Catalysed by 2-methoxy-6-polyprenyl-1,4-benzoquinol methylase: coq5.

Modules complete in this genome
* Ubiquinone biosynthesis, eukaryotes, 4-hydroxybenzoate + polyprenyl-PP => ubiquinone (M00128)
